Organism: Natrarchaeobius chitinivorans. Proteins placed by automatic annotation (unreviewed entries).

Sub-pathway: L-lysine from L-alpha-aminoadipate (Thermus route)
Step 2 of 5: [amino-group carrier protein]-L-2-aminoadipate 6-kinase (EC 2.7.2.17); [amino-group carrier protein]-L-glutamate 6-kinase (EC 2.7.2.19). Genes: lysZ (EA473_10745, A0A3N6LVQ2)
  [amino-group carrier protein]-C-terminal-N-(1,4-dicarboxybutan-1-yl)-L-glutamine + ATP = [amino-group carrier protein]-C-terminal-N-(1-carboxy-5-phosphooxy-5-oxopentan-1-yl)-L-glutamine + ADP [RHEA:41944]
  [amino-group carrier protein]-C-terminal-gamma-(L-glutamyl)-L-glutamate + ATP = [amino-group carrier protein]-C-terminal-gamma-(5-phospho-L-glutamyl)-L-glutamate + ADP [RHEA:52632]
Step 3 of 5: [amino-group carrier protein]-6-phospho-L-2-aminoadipate reductase (EC 1.2.1.103); [amino-group carrier protein]-5-phospho-L-glutamate reductase (EC 1.2.1.106). Genes: lysY (EA473_10750, A0A3N6P7T5)
  [amino-group carrier protein]-C-terminal-N-(1-carboxy-5-oxopentan-1-yl)-L-glutamine + phosphate + NADP(+) = [amino-group carrier protein]-C-terminal-N-(1-carboxy-5-phosphooxy-5-oxopentan-1-yl)-L-glutamine + NADPH + H(+) [RHEA:41948]
  [amino-group carrier protein]-C-terminal-gamma-(L-glutamyl-5-semialdehyde)-L-glutamate + phosphate + NADP(+) = [amino-group carrier protein]-C-terminal-gamma-(5-phospho-L-glutamyl)-L-glutamate + NADPH + H(+) [RHEA:52668]
Step 4 of 5: [amino group carrier protein]-gamma-(L-lysyl)-L-glutamate aminotransferase (EC 2.6.1.118); [amino-group carrier protein]-gamma-(L-ornithyl)-L-glutamate aminotransferase (EC 2.6.1.124). Genes: lysJ (EA473_10740, A0A3N6LZE2)
  [amino-group carrier protein]-C-terminal-gamma-(L-lysyl)-L-glutamate + 2-oxoglutarate = [amino-group carrier protein]-C-terminal-N-(1-carboxy-5-oxopentan-1-yl)-L-glutamine + L-glutamate [RHEA:41952]
  [amino-group carrier protein]-C-terminal-gamma-(L-ornithyl)-L-glutamate + 2-oxoglutarate = [amino-group carrier protein]-C-terminal-gamma-(L-glutamyl-5-semialdehyde)-L-glutamate + L-glutamate [RHEA:52672]
Step 5 of 5: [amino group carrier protein]-lysine hydrolase (EC 3.5.1.130); [amino group carrier protein]-ornithine hydrolase (EC 3.5.1.132). Genes: lysK (EA473_10735, A0A3N6MJY3)
  [amino-group carrier protein]-C-terminal-gamma-(L-lysyl)-L-glutamate + H2O = [amino-group carrier protein]-C-terminal-L-glutamate + L-lysine [RHEA:48684]
  [amino-group carrier protein]-C-terminal-gamma-(L-ornithyl)-L-glutamate + H2O = [amino-group carrier protein]-C-terminal-L-glutamate + L-ornithine [RHEA:52676]

Pathway: L-lysine biosynthesis via AAA pathway (amino-acid biosynthesis) in Natrarchaeobius chitinivorans.
